Organism: Homo sapiens
Evidence: text mining, prediction, high-throughput screens or automatic expansion of pathway diagrams; not curated as such by hand

Text-mined or predicted regulation:
Transcription factors without a cited paper, each regulates transcription of [this gene product]: CEBPA, EGR1, ETS1, TFAP2C [PAZAR, DoRothEA confidence D]; SETDB1, ZNF274 [ReMap, DoRothEA confidence D]

Target: ZNF571
Identifier: Q7Z3V5
Protein name: Zinc finger protein 571